Lipoprotein biosynthesis (diacylglyceryl transfer) in Candidatus Purcelliella pentastirinorum

Class: Protein modification. Proteins placed by automatic annotation (unreviewed entries).

Member: phosphatidylglycerol--prolipoprotein diacylglyceryl transferase (EC 2.5.1.145). Genes: lgt (C9I82_295, A0A346DZV5)
  L-cysteinyl-[prolipoprotein] + a 1,2-diacyl-sn-glycero-3-phospho-(1'-sn-glycerol) = an S-1,2-diacyl-sn-glyceryl-L-cysteinyl-[prolipoprotein] + sn-glycerol 1-phosphate + H(+) [RHEA:56712]
